MapMan bin: Protein modification > protein folding and quality control > protein folding catalyst activities > FKBP protein folding catalyst
Species: Cyanidioschyzon merolae
Database: MapMan bin assignment (Mercator4 X4, Ensembl Plants 39)
Identifier: 18.13.5.2
Parent bin: Protein modification > protein folding and quality control > protein folding catalyst activities

Genes assigned to this bin (9):
CYME_CMD070C CYME_CMS108C CYME_CMH114C CYME_CMP143C CYME_CMO042C CYME_CMH207C CYME_CMH076C CYME_CMT472C CYME_CMR473C
